MapMan bin: Enzyme classification > EC_1 oxidoreductases > EC_1.6 oxidoreductase acting on NADH or NADPH
Species: Gossypium hirsutum
Database: MapMan bin assignment (PLAZA 5.0)
Identifier: 50.1.6
Parent bin: Enzyme classification > EC_1 oxidoreductases

Genes assigned to this bin (2):
- Gohir.A06G057300
- Gohir.D06G055600
